EMBL GEMs Labrenzia alba CECT 5095: Transport, Inner Membrane (part 1 of 2)
Organism: Labrenzia alba CECT 5095
163 reactions and 139 genes.
The model file names no subsystems; reactions are grouped by the subsystem or pathway that their identifiers have in BiGG, VMH, KEGG or MetaCyc, so a group may be only a fragment of its pathway.

1. 1,2 diacylglycerol transport via flipping (periplasm to cytoplasm, n-C14:1)
   1,2-Diacyl-sn-glycerol (ditetradec-7-enoyl, n-C14:1) [periplasm] → 1,2-Diacyl-sn-glycerol (ditetradec-7-enoyl, n-C14:1) [cytosol]

2. 2-Acyl-sn-glycero-3-phosphoethanolamine (n-C12:0) transporter via facilitated diffusion (periplasm)
   2-Acyl-sn-glycero-3-phosphoethanolamine (n-C12:0) [periplasm] → 2-Acyl-sn-glycero-3-phosphoethanolamine (n-C12:0) [cytosol]

3. 2-Acyl-sn-glycero-3-phosphoethanolamine (n-C14:0) transporter via facilitated diffusion (periplasm)
   2-Acyl-sn-glycero-3-phosphoethanolamine (n-C14:0) [periplasm] → 2-Acyl-sn-glycero-3-phosphoethanolamine (n-C14:0) [cytosol]

4. 2-Acyl-sn-glycero-3-phosphoethanolamine (n-C14:1) transporter via facilitated diffusion (periplasm)
   2-Acyl-sn-glycero-3-phosphoethanolamine (n-C14:1) [periplasm] → 2-Acyl-sn-glycero-3-phosphoethanolamine (n-C14:1) [cytosol]

5. 2-Acyl-sn-glycero-3-phosphoethanolamine (n-C16:1) transporter via facilitated diffusion (periplasm)
   2-Acyl-sn-glycero-3-phosphoethanolamine (n-C16:1) [periplasm] → 2-Acyl-sn-glycero-3-phosphoethanolamine (n-C16:1) [cytosol]

6. 2-Acyl-sn-glycero-3-phosphoethanolamine (n-C18:1) transporter via facilitated diffusion (periplasm)
   2-Acyl-sn-glycero-3-phosphoethanolamine (n-C18:1) [periplasm] → 2-Acyl-sn-glycero-3-phosphoethanolamine (n-C18:1) [cytosol]

7. 2-Acyl-sn-glycero-3-phosphoglycerol (n-C12:0) transporter via facilitated diffusion (periplasm)
   2-Acyl-sn-glycero-3-phosphoglycerol (n-C12:0) [periplasm] → 2-Acyl-sn-glycero-3-phosphoglycerol (n-C12:0) [cytosol]

8. 2-Acyl-sn-glycero-3-phosphoglycerol (n-C14:0) transporter via facilitated diffusion (periplasm)
   2-Acyl-sn-glycero-3-phosphoglycerol (n-C14:0) [periplasm] → 2-Acyl-sn-glycero-3-phosphoglycerol (n-C14:0) [cytosol]

9. 2-Acyl-sn-glycero-3-phosphoglycerol (n-C14:1) transporter via facilitated diffusion (periplasm)
   2-Acyl-sn-glycero-3-phosphoglycerol (n-C14:1) [periplasm] → 2-Acyl-sn-glycero-3-phosphoglycerol (n-C14:1) [cytosol]

10. 2-Acyl-sn-glycero-3-phosphoglycerol (n-C16:0) transporter via facilitated diffusion (periplasm)
   2-Acyl-sn-glycero-3-phosphoglycerol (n-C16:0) [periplasm] → 2-Acyl-sn-glycero-3-phosphoglycerol (n-C16:0) [cytosol]

11. 2-Acyl-sn-glycero-3-phosphoglycerol (n-C16:1) transporter via facilitated diffusion (periplasm)
   2-Acyl-sn-glycero-3-phosphoglycerol (n-C16:1) [periplasm] → 2-Acyl-sn-glycero-3-phosphoglycerol (n-C16:1) [cytosol]

12. 2-Acyl-sn-glycero-3-phosphoglycerol (n-C18:0) transporter via facilitated diffusion (periplasm)
   2-Acyl-sn-glycero-3-phosphoglycerol (n-C18:0) [periplasm] → 2-Acyl-sn-glycero-3-phosphoglycerol (n-C18:0) [cytosol]

13. 2-Acyl-sn-glycero-3-phosphoglycerol (n-C18:1) transporter via facilitated diffusion (periplasm)
   2-Acyl-sn-glycero-3-phosphoglycerol (n-C18:1) [periplasm] → 2-Acyl-sn-glycero-3-phosphoglycerol (n-C18:1) [cytosol]

14. 2DHGLCNkt tpp
   H+ [periplasm] + 2-Dehydro-D-gluconate [periplasm] → H+ [cytosol] + 2-Dehydro-D-gluconate [cytosol]

15. D Glycerate 2 phosphate phosphate antiporter periplasm
   Phosphate [cytosol] + D-Glycerate 2-phosphate [periplasm] → D-Glycerate 2-phosphate [cytosol] + Phosphate [periplasm]

16. H+/Isovalerate symport (periplasm)
   H+ [periplasm] + 3-Methylbutanoic acid [periplasm] → H+ [cytosol] + 3-Methylbutanoic acid [cytosol]
   Genes: ACO6TI_RS27290

17. Na+/Isovalerate symport (periplasm)
   Sodium [periplasm] + 3-Methylbutanoic acid [periplasm] → Sodium [cytosol] + 3-Methylbutanoic acid [cytosol]
   Genes: ACO6TI_RS27290

18. 3 Phospho D glycerate phosphate antiporter periplasm
   Phosphate [cytosol] + 3-Phospho-D-glycerate [periplasm] → 3-Phospho-D-glycerate [cytosol] + Phosphate [periplasm]

19. 4-hydroxybenzoaldehyde transport in via proton symport  (periplasm)
   H+ [periplasm] + 4-Hydroxybenzaldehyde [periplasm] → H+ [cytosol] + 4-Hydroxybenzaldehyde [cytosol]

20. 4 hydroxyphenylacetate transport in via proton symport periplasm
   H+ [periplasm] + 4-Hydroxyphenylacetate [periplasm] → H+ [cytosol] + 4-Hydroxyphenylacetate [cytosol]
   Genes: ACO6TI_RS30640

21. 4-hydroxy-L-threonine transport
   H+ [periplasm] + 4-Hydroxy-L-threonine [periplasm] ⇌ 4-Hydroxy-L-threonine [cytosol] + H+ [cytosol]

22. Cisaconitate transport periplasm
   Cis-Aconitate [periplasm] → Cis-Aconitate [cytosol]

23. Acetate reversible transport via proton symport (periplasm)
   Acetate [periplasm] + H+ [periplasm] ⇌ Acetate [cytosol] + H+ [cytosol]
   Genes: ACO6TI_RS27290

24. Na+/Acetate symport (periplasm)
   Acetate [periplasm] + Sodium [periplasm] ⇌ Acetate [cytosol] + Sodium [cytosol]
   Genes: ACO6TI_RS27290

25. D-alanyl-D-alanine (DalaDala) transport via ABC system (periplasm)
   ATP [cytosol] + H2O [cytosol] + D-Alanyl-D-alanine [periplasm] → ADP [cytosol] + D-Alanyl-D-alanine [cytosol] + H+ [cytosol] + Phosphate [cytosol]
   Genes: (ACO6TI_RS00660 and ACO6TI_RS00655 and WP_055113750.1 and ACO6TI_RS00650 and ACO6TI_RS00665) or (ACO6TI_RS00660 and ACO6TI_RS00655 and WP_055113750.1 and ACO6TI_RS00665 and WP_055116790.1) or (WP_055112155.1 and ACO6TI_RS15595 and WP_055112159.1 and WP_055115010.1 and ACO6TI_RS15590) or (WP_055112155.1 and ACO6TI_RS15595 and WP_055115010.1 and WP_055115012.1 and ACO6TI_RS15590)

26. L-arginine transport via ABC system (periplasm), EC 3.6.3.21
   ATP [cytosol] + H2O [cytosol] + L-Arginine [periplasm] → ADP [cytosol] + L-Arginine [cytosol] + H+ [cytosol] + Phosphate [cytosol]
   Genes: (ACO6TI_RS01560 and ACO6TI_RS06205) or (WP_035900433.1 and WP_055121265.1 and WP_055121266.1 and WP_055121267.1)

27. Arginine/agmatine antiport (periplasm)
   Agmatine [cytosol] + L-Arginine [periplasm] ⇌ L-Arginine [cytosol] + Agmatine [periplasm]
   Genes: WP_055391657.1

28. L-aspartate transport via ABC system (periplasm), EC 3.6.3.21
   ATP [cytosol] + H2O [cytosol] + L-Aspartate [periplasm] → ADP [cytosol] + L-Aspartate [cytosol] + H+ [cytosol] + Phosphate [cytosol]
   Genes: WP_035900433.1 and WP_055121265.1 and WP_055121266.1 and WP_055121267.1

29. Aspartate transport via proton symport (2 H) (periplasm)
   L-Aspartate [periplasm] + 2 H+ [periplasm] → L-Aspartate [cytosol] + 2 H+ [cytosol]
   Genes: ACO6TI_RS29240

30. L-aspartate transport in via proton symport (periplasm)
   L-Aspartate [periplasm] + H+ [periplasm] → L-Aspartate [cytosol] + H+ [cytosol]
   Genes: ACO6TI_RS29240

31. Butanesulfonate transport via ABC system (periplasm)
   ATP [cytosol] + H2O [cytosol] + Butanesulfonate [periplasm] → ADP [cytosol] + Butanesulfonate [cytosol] + H+ [cytosol] + Phosphate [cytosol]
   Genes: (ACO6TI_RS23235 and WP_055391733.1 and WP_055391734.1) or (ACO6TI_RS10485 and ACO6TI_RS10480 and ACO6TI_RS10475)

32. Butyrate transport via proton symport, reversible (periplasm)
   Butyrate (n-C4:0) [periplasm] + H+ [periplasm] ⇌ Butyrate (n-C4:0) [cytosol] + H+ [cytosol]
   Genes: ACO6TI_RS27290

33. Butyrate transport via sodium symport (periplasm)
   Butyrate (n-C4:0) [periplasm] + Sodium [periplasm] → Butyrate (n-C4:0) [cytosol] + Sodium [cytosol]
   Genes: ACO6TI_RS27290

34. Benzaldehyde transport in via proton symport (periplasm)
   H+ [periplasm] + Benzaldehyde [periplasm] → H+ [cytosol] + Benzaldehyde [cytosol]

35. Calcium transport via ABC system (periplasm), EC 3.6.3.8
   ATP [cytosol] + H2O [cytosol] + Calcium [periplasm] → ADP [cytosol] + Calcium [cytosol] + H+ [cytosol] + Phosphate [cytosol]
   Genes: WP_055391645.1

36. L-Cysteinylglycine (Cys-Gly) transport via ABC system (periplasm)
   ATP [cytosol] + H2O [cytosol] + Cys-Gly [periplasm] → ADP [cytosol] + Cys-Gly [cytosol] + H+ [cytosol] + Phosphate [cytosol]
   Genes: (ACO6TI_RS00660 and ACO6TI_RS00655 and WP_055113750.1 and ACO6TI_RS00650 and ACO6TI_RS00665) or (ACO6TI_RS00660 and ACO6TI_RS00655 and WP_055113750.1 and ACO6TI_RS00665 and WP_055116790.1)

37. Choline transport via proton symport (periplasm)
   Choline [periplasm] + H+ [periplasm] → Choline [cytosol] + H+ [cytosol]
   Genes: WP_055114904.1

38. CO2 transporter via diffusion (periplasm)
   CO2 [periplasm] ⇌ CO2 [cytosol]
   Genes: none (spontaneous)

39. L-carnitine transport via ABC system (periplasm)
   ATP [cytosol] + H2O [cytosol] + L-Carnitine [periplasm] → ADP [cytosol] + L-Carnitine [cytosol] + H+ [cytosol] + Phosphate [cytosol]
   Genes: (WP_055113892.1 and ACO6TI_RS01085 and WP_082442659.1) or (ACO6TI_RS01085 and WP_055391807.1 and WP_082442659.1)

40. L-carnitine outward transport (H+ antiport)
   L-Carnitine [periplasm] + H+ [periplasm] ⇌ L-Carnitine [cytosol] + H+ [cytosol]
   Genes: WP_055111818.1

41. D-carnitine transport via ABC system (periplasm)
   ATP [cytosol] + H2O [cytosol] + D-Carnitine [periplasm] → ADP [cytosol] + D-Carnitine [cytosol] + H+ [cytosol] + Phosphate [cytosol]
   Genes: (WP_055113892.1 and ACO6TI_RS01085 and WP_082442659.1) or (ACO6TI_RS01085 and WP_055391807.1 and WP_082442659.1)

42. D-carnitine outward transport (H+ antiport)
   D-Carnitine [periplasm] + H+ [periplasm] ⇌ D-Carnitine [cytosol] + H+ [cytosol]
   Genes: WP_055111818.1

43. Crotonobetaine transport via ABC system (periplasm)
   ATP [cytosol] + H2O [cytosol] + Crotonobetaine [periplasm] → ADP [cytosol] + Crotonobetaine [cytosol] + H+ [cytosol] + Phosphate [cytosol]
   Genes: (WP_055113892.1 and ACO6TI_RS01085 and WP_082442659.1) or (ACO6TI_RS01085 and WP_055391807.1 and WP_082442659.1)

44. Cronobetaine outward transport (H+ antiport)
   Crotonobetaine [periplasm] + H+ [periplasm] ⇌ Crotonobetaine [cytosol] + H+ [cytosol]
   Genes: WP_055111818.1

45. D-alanine transport in via proton symport (periplasm)
   D-Alanine [periplasm] + H+ [periplasm] → D-Alanine [cytosol] + H+ [cytosol]

46. Deoxy D ribose transport via proton symport periplasm
   H+ [periplasm] + Deoxyribose [periplasm] ⇌ H+ [cytosol] + Deoxyribose [cytosol]

47. 1-deoxy-d-xyluose transport
   H+ [periplasm] + 1-deoxy-D-xylulose [periplasm] → 1-deoxy-D-xylulose [cytosol] + H+ [cytosol]

48. Ethanesulfonate transport via ABC system (periplasm)
   ATP [cytosol] + H2O [cytosol] + Ethanesulfonate [periplasm] → ADP [cytosol] + Ethanesulfonate [cytosol] + H+ [cytosol] + Phosphate [cytosol]
   Genes: (WP_055112969.1 and ACO6TI_RS10485 and ACO6TI_RS10480) or (ACO6TI_RS23235 and WP_055391733.1 and WP_055391734.1)

49. Ethanol reversible transport via diffusion (periplasm)
   Ethanol [periplasm] ⇌ Ethanol [cytosol]
   Genes: none (spontaneous)

50. Fatty-acid--CoA ligase (isobutanoate transport via vectoral Co-A coupling)
   ATP [cytosol] + CoA [cytosol] + H+ [periplasm] + Isobutyrate [periplasm] → AMP [cytosol] + H+ [cytosol] + Diphosphate [cytosol] + Isobutyryl-CoA [cytosol]

51. Iron (II) transport via ABC system (GTP) (periplasm)
   GTP [cytosol] + H2O [cytosol] + Fe2+ [periplasm] → Fe2+ [cytosol] + GDP [cytosol] + H+ [cytosol] + Phosphate [cytosol]
   Genes: ychF

52. Iron (III) transport via ABC system (GTP) (periplasm)
   GTP [cytosol] + H2O [cytosol] + Fe3+ [periplasm] → Fe3+ [cytosol] + GDP [cytosol] + H+ [cytosol] + Phosphate [cytosol]
   Genes: ychF

53. Enterochelin transport2 via ABC system periplasm
   ATP [cytosol] + Enterochelin [cytosol] + H2O [cytosol] → ADP [cytosol] + H+ [cytosol] + Phosphate [cytosol] + Enterochelin [periplasm]
   Genes: WP_082442638.1

54. Formamide transport
   Formamide [cytosol] ⇌ Formamide [periplasm]

55. Fumarate transport via proton symport (2 H) (periplasm)
   Fumarate [periplasm] + 2 H+ [periplasm] → Fumarate [cytosol] + 2 H+ [cytosol]
   Genes: ACO6TI_RS29240

56. Sn-glycerol-3-phosphocholine transport via ABC system (periplasm)
   ATP [cytosol] + H2O [cytosol] + Sn-Glycero-3-phosphocholine [periplasm] → ADP [cytosol] + Sn-Glycero-3-phosphocholine [cytosol] + H+ [cytosol] + Phosphate [cytosol]
   Genes: (ACO6TI_RS09375 and WP_055113644.1 and ugpE and ACO6TI_RS09370) or (ACO6TI_RS09375 and ugpE and WP_055119521.1 and ACO6TI_RS09370)

57. Sn-glycerol-3-phosphoethanolamine transport via ABC system (periplasm)
   ATP [cytosol] + H2O [cytosol] + Sn-Glycero-3-phosphoethanolamine [periplasm] → ADP [cytosol] + Sn-Glycero-3-phosphoethanolamine [cytosol] + H+ [cytosol] + Phosphate [cytosol]
   Genes: (ACO6TI_RS09375 and WP_055113644.1 and ugpE and ACO6TI_RS09370) or (ACO6TI_RS09375 and ugpE and WP_055119521.1 and ACO6TI_RS09370)

58. Sn-glycerol-3-phosphoglycerol transport via ABC system (periplasm)
   ATP [cytosol] + H2O [cytosol] + Glycerophosphoglycerol [periplasm] → ADP [cytosol] + Glycerophosphoglycerol [cytosol] + H+ [cytosol] + Phosphate [cytosol]
   Genes: (ACO6TI_RS09375 and WP_055113644.1 and ugpE and ACO6TI_RS09370) or (ACO6TI_RS09375 and ugpE and WP_055119521.1 and ACO6TI_RS09370)

59. Sn-glycerol-3-phosphoethanolamine transport via ABC system (periplasm)
   ATP [cytosol] + H2O [cytosol] + Sn-Glycero-3-phospho-1-inositol [periplasm] → ADP [cytosol] + Sn-Glycero-3-phospho-1-inositol [cytosol] + H+ [cytosol] + Phosphate [cytosol]
   Genes: (ACO6TI_RS09375 and WP_055113644.1 and ugpE and ACO6TI_RS09370) or (ACO6TI_RS09375 and ugpE and WP_055119521.1 and ACO6TI_RS09370)

60. Sn-glycerol-3-phosphoserine transport via ABC system (periplasm)
   ATP [cytosol] + H2O [cytosol] + Glycerophosphoserine [periplasm] → ADP [cytosol] + Glycerophosphoserine [cytosol] + H+ [cytosol] + Phosphate [cytosol]
   Genes: (ACO6TI_RS09375 and WP_055113644.1 and ugpE and ACO6TI_RS09370) or (ACO6TI_RS09375 and ugpE and WP_055119521.1 and ACO6TI_RS09370)

61. D-galactose transport via ABC system (periplasm), EC 3.6.3.17
   ATP [cytosol] + H2O [cytosol] + D-Galactose [periplasm] → ADP [cytosol] + D-Galactose [cytosol] + H+ [cytosol] + Phosphate [cytosol]
   Genes: (ACO6TI_RS13545 and WP_055112643.1 and ACO6TI_RS13555 and WP_055391839.1) or (ACO6TI_RS13545 and ACO6TI_RS13555 and WP_055117022.1 and WP_055391839.1)

62. D-galactose transport in via proton symport (periplasm)
   D-Galactose [periplasm] + H+ [periplasm] → D-Galactose [cytosol] + H+ [cytosol]
   Genes: WP_055114614.1

63. D-glucose transport via ABC system (periplasm), EC 3.6.3.17
   ATP [cytosol] + H2O [cytosol] + D-Glucose [periplasm] → ADP [cytosol] + D-Glucose [cytosol] + H+ [cytosol] + Phosphate [cytosol]
   Genes: WP_055114136.1 and ACO6TI_RS01885 and ACO6TI_RS01890 and WP_055114369.1

64. D-glucose transport in via proton symport (periplasm)
   D-Glucose [periplasm] + H+ [periplasm] → D-Glucose [cytosol] + H+ [cytosol]
   Genes: WP_055114614.1

65. L-glutamate transport via ABC system (periplasm), EC 3.6.3.21
   ATP [cytosol] + H2O [cytosol] + L-Glutamate [periplasm] → ADP [cytosol] + L-Glutamate [cytosol] + H+ [cytosol] + Phosphate [cytosol]
   Genes: WP_035900433.1 and WP_055121265.1 and WP_055121266.1 and WP_055121267.1

66. L-glutamate transport via proton symport, reversible (periplasm)
   L-Glutamate [periplasm] + H+ [periplasm] ⇌ L-Glutamate [cytosol] + H+ [cytosol]
   Genes: ACO6TI_RS29240 or (ACO6TI_RS06190 and ACO6TI_RS31790 and WP_082442682.1)

67. Na+/glutamate symport (periplasm)
   L-Glutamate [periplasm] + Sodium [periplasm] → L-Glutamate [cytosol] + Sodium [cytosol]
   Genes: WP_055119435.1

68. Glycine betaine transport via ABC system (periplasm)
   ATP [cytosol] + H2O [cytosol] + Glycine betaine [periplasm] → ADP [cytosol] + Glycine betaine [cytosol] + H+ [cytosol] + Phosphate [cytosol]
   Genes: WP_055119942.1 and choW and WP_082442946.1

69. Glycine betaine transport via proton symport (periplasm)
   Glycine betaine [periplasm] + H+ [periplasm] → Glycine betaine [cytosol] + H+ [cytosol]
   Genes: WP_055111818.1

70. Sn-Glycerol 2-phosphate transport via ABC system (periplasm)
   ATP [cytosol] + H2O [cytosol] + Glycerol 2-phosphate [periplasm] → ADP [cytosol] + Glycerol 2-phosphate [cytosol] + H+ [cytosol] + Phosphate [cytosol]
   Genes: (ACO6TI_RS09375 and WP_055113644.1 and ugpE and ACO6TI_RS09370) or (ACO6TI_RS09375 and ugpE and WP_055119521.1 and ACO6TI_RS09370)

71. Sn-Glycerol 3-phosphate transport via ABC system (periplasm), EC 3.6.3.20
   ATP [cytosol] + H2O [cytosol] + Glycerol 3-phosphate [periplasm] → ADP [cytosol] + Glycerol 3-phosphate [cytosol] + H+ [cytosol] + Phosphate [cytosol]
   Genes: (ACO6TI_RS09375 and WP_055113644.1 and ugpE and ACO6TI_RS09370) or (ACO6TI_RS09375 and ugpE and WP_055119521.1 and ACO6TI_RS09370)

72. H2O transport via diffusion (periplasm)
   H2O [periplasm] ⇌ H2O [cytosol]
   Genes: ACO6TI_RS08450 (can also be spontaneous)

73. H2s transport (periplasm)
   Hydrogen sulfide [cytosol] → Hydrogen sulfide [periplasm]
   Genes: none (spontaneous)

74. Hydrogen transport diffusion (periplasm)
   H2 [periplasm] ⇌ H2 [cytosol]
   Genes: none (spontaneous)

75. 3-hydroxycinnamic acid transport via proton symport, reversible (periplasm)
   3-hydroxycinnamic acid [periplasm] + H+ [periplasm] ⇌ 3-hydroxycinnamic acid [cytosol] + H+ [cytosol]
   Genes: WP_055111003.1

76. Hexanoate transport via proton symport, reversible (periplasm)
   H+ [periplasm] + Hexanoate (n-C6:0) [periplasm] ⇌ H+ [cytosol] + Hexanoate (n-C6:0) [cytosol]

77. L-histidine transport via ABC system (periplasm), EC 3.6.3.21
   ATP [cytosol] + H2O [cytosol] + L-Histidine [periplasm] → ADP [cytosol] + H+ [cytosol] + L-Histidine [cytosol] + Phosphate [cytosol]
   Genes: (ACO6TI_RS01560 and ACO6TI_RS06205) or (WP_035900433.1 and WP_055121265.1 and WP_055121266.1 and WP_055121267.1)

78. 3-(3-hydroxyphenyl)propionate transport via proton symport, reversible (periplasm)
   3-(3-hydroxy-phenyl)propionate [periplasm] + H+ [periplasm] ⇌ 3-(3-hydroxy-phenyl)propionate [cytosol] + H+ [cytosol]
   Genes: WP_055111003.1

79. ICITt kt
   H+ [periplasm] + Isocitrate [periplasm] ⇌ H+ [cytosol] + Isocitrate [cytosol]

80. L-isoleucine transport via ABC system (periplasm)
   ATP [cytosol] + H2O [cytosol] + L-Isoleucine [periplasm] → ADP [cytosol] + H+ [cytosol] + L-Isoleucine [cytosol] + Phosphate [cytosol]
   Genes: (WP_035900433.1 and WP_055121265.1 and WP_055121266.1 and WP_055121267.1) or (WP_029064278.1 and ACO6TI_RS25890 and WP_055116770.1 and WP_055119375.1 and WP_055391889.1) or (WP_029064278.1 and ACO6TI_RS25890 and WP_055116884.1 and WP_055119379.1 and WP_055119956.1) or (WP_029064278.1 and ACO6TI_RS25890 and WP_055119375.1 and WP_055119779.1 and ACO6TI_RS07030) or (WP_029064278.1 and ACO6TI_RS25890 and WP_055119375.1 and WP_055119956.1 and ACO6TI_RS07030) or (WP_029064278.1 and ACO6TI_RS25890 and WP_055119375.1 and ACO6TI_RS07030 and WP_055391889.1)

81. Isethionate transport via ABC system (periplasm)
   ATP [cytosol] + H2O [cytosol] + Isethionic acid [periplasm] → ADP [cytosol] + H+ [cytosol] + Isethionic acid [cytosol] + Phosphate [cytosol]
   Genes: (WP_055112969.1 and ACO6TI_RS10485 and ACO6TI_RS10480) or (ACO6TI_RS23235 and WP_055391733.1 and WP_055391734.1) or (ACO6TI_RS10485 and ACO6TI_RS10480 and ACO6TI_RS10475)

82. KDO(2)-lipid IV A transport via ABC system (periplasm)
   ATP [cytosol] + H2O [cytosol] + KDO(2)-lipid IV(A) [cytosol] → ADP [cytosol] + H+ [cytosol] + Phosphate [cytosol] + KDO(2)-lipid IV(A) [periplasm]
   Genes: WP_055113947.1 or WP_055118531.1

83. Lactose transport via proton aniport (periplasm)
   Lactose [cytosol] + H+ [periplasm] → H+ [cytosol] + Lactose [periplasm]
   Genes: WP_055115297.1

84. L-leucine transport via ABC system (periplasm)
   ATP [cytosol] + H2O [cytosol] + L-Leucine [periplasm] → ADP [cytosol] + H+ [cytosol] + L-Leucine [cytosol] + Phosphate [cytosol]
   Genes: (WP_029064278.1 and ACO6TI_RS25890 and WP_055119779.1 and ACO6TI_RS07030) or (WP_035900433.1 and WP_055121265.1 and WP_055121266.1 and WP_055121267.1) or (WP_029064278.1 and ACO6TI_RS25890 and WP_055116770.1 and WP_055119375.1 and WP_055391889.1) or (WP_029064278.1 and ACO6TI_RS25890 and WP_055116884.1 and WP_055119379.1 and WP_055119956.1) or (WP_029064278.1 and ACO6TI_RS25890 and WP_055119375.1 and WP_055119779.1 and ACO6TI_RS07030) or (WP_029064278.1 and ACO6TI_RS25890 and WP_055119375.1 and WP_055119956.1 and ACO6TI_RS07030) or (WP_029064278.1 and ACO6TI_RS25890 and WP_055119375.1 and ACO6TI_RS07030 and WP_055391889.1)

85. D-Malate transport via proton symport (2 H) (periplasm)
   2 H+ [periplasm] + D-Malate [periplasm] → 2 H+ [cytosol] + D-Malate [cytosol]
   Genes: ACO6TI_RS29240

86. Malate transport via proton symport (2 H) (periplasm)
   2 H+ [periplasm] + L-Malate [periplasm] → 2 H+ [cytosol] + L-Malate [cytosol]
   Genes: ACO6TI_RS29240

87. Melibiose transport in via symport (periplasm)
   H+ [periplasm] + Melibiose [periplasm] → H+ [cytosol] + Melibiose [cytosol]

88. Methanol reversible transport via diffusion (periplasm)
   Methanol [periplasm] ⇌ Methanol [cytosol]
   Genes: none (spontaneous)

89. L-methionine transport via ABC system (periplasm)
   ATP [cytosol] + H2O [cytosol] + L-Methionine [periplasm] → ADP [cytosol] + H+ [cytosol] + L-Methionine [cytosol] + Phosphate [cytosol]
   Genes: (WP_055115602.1 and WP_055116106.1) or (WP_035900433.1 and WP_055121265.1 and WP_055121266.1 and WP_055121267.1)

90. Methanesulfonate transport via ABC system (periplasm)
   ATP [cytosol] + H2O [cytosol] + Methanesulfonate [periplasm] → ADP [cytosol] + H+ [cytosol] + Methanesulfonate [cytosol] + Phosphate [cytosol]
   Genes: (WP_055112969.1 and ACO6TI_RS10485 and ACO6TI_RS10480) or (ACO6TI_RS23235 and WP_055391733.1 and WP_055391734.1)